L-proline degradation into L-glutamate in Pseudomonas putida KT2440

Class: Amino-acid degradation. Proteins placed by automatic annotation (unreviewed entries).

Sub-pathway: L-glutamate from L-proline
Step 2 of 2: L-glutamate gamma-semialdehyde dehydrogenase (EC 1.2.1.88); proline dehydrogenase (EC 1.5.5.2). Genes: putA (PP_4947, Q88D80)
  L-glutamate 5-semialdehyde + NAD(+) + H2O = L-glutamate + NADH + 2 H(+) [RHEA:30235]
  L-proline + a quinone = (S)-1-pyrroline-5-carboxylate + a quinol + H(+) [RHEA:23784]
